Oxidative phosphorylation - Candidatus Nitrosopelagicus brevis
KEGG pathway nbv00190
Organism: Candidatus Nitrosopelagicus brevis (Prokaryotes > Archaea > Nitrososphaerota > Nitrosopelagicus)
Genes are placed on KEGG's reference pathway by orthology. The organism may not use every step.
Class: Metabolism > Energy metabolism

[Reactions]
  Succinate + Quinone => Fumarate + Hydroquinone. Quinone + Succinate <=> Hydroquinone + Fumarate (R02164, EC 1.3.5.1). Catalysed by succinate dehydrogenase flavoprotein subunit: T478_1194; succinate dehydrogenase iron-sulfur subunit: T478_1190; succinate dehydrogenase cytochrome b subunit: T478_1193; succinate dehydrogenase membrane anchor subunit: T478_1192.
  Ubiquinone + NADH + H+ => Ubiquinol + NAD+. Ubiquinone + NADH + H+ + 4 H+ <=> Ubiquinol + NAD+ + 4 H+ (R11945, EC 7.1.1.2). Catalysed by NADH-quinone oxidoreductase subunit A: T478_1172; NADH-quinone oxidoreductase subunit B: T478_1171; NADH-quinone oxidoreductase subunit D: T478_1169; NADH-quinone oxidoreductase subunit H: T478_1168; NADH-quinone oxidoreductase subunit I: T478_1167; NADH-quinone oxidoreductase subunit L: T478_1163; NADH-quinone oxidoreductase subunit M: T478_1164; NADH-quinone oxidoreductase subunit N: T478_1161.

[Other genes on the map]
  T478_0633: pyridine nucleotide-disulfide oxidoreductase [K03885; EC 1.6.5.9]
  T478_1266: cytochrome B(C-terminal)/b6/PetD [K00412]
  cyoE (T478_0506): protoheme IX farnesyltransferase [K02257; EC 2.5.1.141]
  cyoE (T478_1312): protoheme IX farnesyltransferase [K02257; EC 2.5.1.141]
  T478_0211: putative cytochrome c oxidase, subunit I [K02274; EC 7.1.1.9]
  T478_0210: cupredoxin-like domain protein [K02275; EC 7.1.1.9]
  T478_1372: ATP synthase alpha/beta chain, C-terminal domain protein [K02117; EC 7.1.2.2, 7.2.2.1]
  T478_1371: ATP synthase alpha/beta chain, C-terminal domain protein [K02118]
  T478_1380: ATP synthase, subunit C [K02119]
  T478_1370: V-type ATPase, D subunit [K02120]
  T478_1373: ATP synthase, subunit E [K02121]
  T478_0892: ATP synthase, subunit F [K02122]
  T478_1319: hypothetical protein [K02107]
  T478_1374: V-type ATPase 116kDa subunit family protein [K02123]

[Modules complete in this genome]
  Succinate dehydrogenase, prokaryotes (M00149)
